9544 (GEMsforTrophicLevels): Transport reactions (part 18 of 18)
Organism: Macaca mulatta
4028 reactions and 582 genes.

- 1-Heptadecanoylglycerophosphocholine [extracellular] → 1-Heptadecanoylglycerophosphocholine [cytosol]. Transport of 1-Heptadecanoylglycerophosphocholine, Vescicular, no gene assigned. PMID 10856719.
- ATP [cytosol] + H2O [cytosol] + 1-Linoleoylglycerophosphocholine (Delta 9,12) [cytosol] → ADP [cytosol] + H+ [cytosol] + Pi [cytosol] + 1-Linoleoylglycerophosphocholine (Delta 9,12) [extracellular]. Transport of 1-Linoleoylglycerophosphocholine (Delta 9, 12) (EC 3.6.3.44, 3.6.3.1), encoded by ENSMMUG00000010788 or ATP8B1 or ABCA1 or ATP8B2 or ATP10A. PMID 9070263, 11355874, 25947375.
- 1-Linoleoylglycerophosphocholine (Delta 9,12) [extracellular] → 1-Linoleoylglycerophosphocholine (Delta 9,12) [cytosol]. Transport of 1-Linoleoylglycerophosphocholine (Delta 9, 12), Vescicular (EC 3.6.3.44, 3.6.3.1), no gene assigned. PMID 10856719.
- ATP [cytosol] + H2O [cytosol] + 1-Myristoylglycerophosphocholine [cytosol] → ADP [cytosol] + H+ [cytosol] + Pi [cytosol] + 1-Myristoylglycerophosphocholine [extracellular]. Transport of 1-Myristoylglycerophosphocholine (EC 3.6.3.44, 3.6.3.1), encoded by ENSMMUG00000010788 or ATP8B1 or ABCA1 or ATP8B2 or ATP10A. PMID 9070263, 11355874, 25947375.
- 1-Myristoylglycerophosphocholine [extracellular] → 1-Myristoylglycerophosphocholine [cytosol]. Transport of 1-Myristoylglycerophosphocholine, Vescicular, no gene assigned. PMID 10856719.
- ATP [cytosol] + H2O [cytosol] + 1-Pentadecanoylglycerophosphocholine, Sn1-Lpc (15:0) [cytosol] → ADP [cytosol] + H+ [cytosol] + Pi [cytosol] + 1-Pentadecanoylglycerophosphocholine, Sn1-Lpc (15:0) [extracellular]. Transport of 1-Pentadecanoylglycerophosphocholine, Sn1-Lpc (15:0) (EC 3.6.3.44, 3.6.3.1), encoded by ENSMMUG00000010788 or ATP8B1 or ABCA1 or ATP8B2 or ATP10A. PMID 9070263, 11355874, 25947375.
- 1-Pentadecanoylglycerophosphocholine, Sn1-Lpc (15:0) [extracellular] → 1-Pentadecanoylglycerophosphocholine, Sn1-Lpc (15:0) [cytosol]. Transport of 1-Pentadecanoylglycerophosphocholine, Sn1-Lpc (15:0), Vescicular, no gene assigned. PMID 10856719.
- ATP [cytosol] + H2O [cytosol] + 1-Octadeca-Trienoylglycerophosphocholine, Sn1-Lpc (18:3, Delta 9, 12, 15) [cytosol] → ADP [cytosol] + H+ [cytosol] + Pi [cytosol] + 1-Octadeca-Trienoylglycerophosphocholine, Sn1-Lpc (18:3, Delta 9, 12, 15) [extracellular]. Transport of 1-Octadeca-Trienoylglycerophosphocholine, Sn1-Lpc (18:3, Delta 9, 12, 15) (EC 3.6.3.44, 3.6.3.1), encoded by ENSMMUG00000010788 or ATP8B1 or ABCA1 or ATP8B2 or ATP10A. PMID 9070263, 11355874, 25947375.
- 1-Octadeca-Trienoylglycerophosphocholine, Sn1-Lpc (18:3, Delta 9, 12, 15) [extracellular] → 1-Octadeca-Trienoylglycerophosphocholine, Sn1-Lpc (18:3, Delta 9, 12, 15) [cytosol]. Transport of 1-Octadeca-Trienoylglycerophosphocholine, Sn1-Lpc (18:3, Delta 9, 12, 15), Vescicular, no gene assigned. PMID 10856719.
- ATP [cytosol] + H2O [cytosol] + 1-Octadeca-Trienoylglycerophosphocholine, Sn1-Lpc (18:3, Delta 6, 9, 12) [cytosol] → ADP [cytosol] + H+ [cytosol] + Pi [cytosol] + 1-Octadeca-Trienoylglycerophosphocholine, Sn1-Lpc (18:3, Delta 6, 9, 12) [extracellular]. Transport of 1-Octadeca-Trienoylglycerophosphocholine, Sn1-Lpc (18:3, Delta 6, 9, 12) (EC 3.6.3.44, 3.6.3.1), encoded by ENSMMUG00000010788 or ATP8B1 or ABCA1 or ATP8B2 or ATP10A. PMID 9070263, 11355874, 25947375.
- 1-Octadeca-Trienoylglycerophosphocholine, Sn1-Lpc (18:3, Delta 6, 9, 12) [extracellular] → 1-Octadeca-Trienoylglycerophosphocholine, Sn1-Lpc (18:3, Delta 6, 9, 12) [cytosol]. Transport of 1-Octadeca-Trienoylglycerophosphocholine, Sn1-Lpc (18:3, Delta 6, 9, 12), Vescicular, no gene assigned. PMID 10856719.
- ATP [cytosol] + H2O [cytosol] + 1-Nonadecanoylglycerophosphocholine, Sn1-Lpc (19:0) [cytosol] → ADP [cytosol] + H+ [cytosol] + Pi [cytosol] + 1-Nonadecanoylglycerophosphocholine, Sn1-Lpc (19:0) [extracellular]. Transport of 1-NoNADecanoylglycerophosphocholine, Sn1-Lpc (19:0) (EC 3.6.3.44, 3.6.3.1), encoded by ENSMMUG00000010788 or ATP8B1 or ABCA1 or ATP8B2 or ATP10A. PMID 9070263, 11355874, 25947375.
- 1-Nonadecanoylglycerophosphocholine, Sn1-Lpc (19:0) [extracellular] → 1-Nonadecanoylglycerophosphocholine, Sn1-Lpc (19:0) [cytosol]. Transport of 1-NoNADecanoylglycerophosphocholine, Sn1-Lpc (19:0), Vescicular (EC 3.6.3.44, 3.6.3.1), no gene assigned. PMID 10856719.
- ATP [cytosol] + H2O [cytosol] + 1-Eicosenoylglycerophosphocholine (Delta 11) ,Sn1-Lpc (20:1) [cytosol] → ADP [cytosol] + H+ [cytosol] + Pi [cytosol] + 1-Eicosenoylglycerophosphocholine (Delta 11) ,Sn1-Lpc (20:1) [extracellular]. Transport of 1-Eicosenoylglycerophosphocholine (Delta 11) , Sn1-Lpc (20:1) (EC 3.6.3.44, 3.6.3.1), encoded by ENSMMUG00000010788 or ATP8B1 or ABCA1 or ATP8B2 or ATP10A. PMID 9070263, 11355874, 25947375.
- 1-Eicosenoylglycerophosphocholine (Delta 11) ,Sn1-Lpc (20:1) [extracellular] → 1-Eicosenoylglycerophosphocholine (Delta 11) ,Sn1-Lpc (20:1) [cytosol]. Transport of 1-Eicosenoylglycerophosphocholine (Delta 11) , Sn1-Lpc (20:1), Vescicular (EC 3.6.3.44, 3.6.3.1), no gene assigned. PMID 10856719.
- ATP [cytosol] + H2O [cytosol] + 1-Dihomo-Linolenoylglycerophosphocholine (20:3, Delta 8, 11, 14), Lysopc A C20:3 [cytosol] → ADP [cytosol] + H+ [cytosol] + Pi [cytosol] + 1-Dihomo-Linolenoylglycerophosphocholine (20:3, Delta 8, 11, 14), Lysopc A C20:3 [extracellular]. Transport of 1-Dihomo-Linolenoylglycerophosphocholine (20:3, Delta 8, 11, 14), Lysopc A C20:3 (EC 3.6.3.44, 3.6.3.1), encoded by ENSMMUG00000010788 or ATP8B1 or ABCA1 or ATP8B2 or ATP10A. PMID 9070263, 11355874, 25947375.
- 1-Dihomo-Linolenoylglycerophosphocholine (20:3, Delta 8, 11, 14), Lysopc A C20:3 [extracellular] → 1-Dihomo-Linolenoylglycerophosphocholine (20:3, Delta 8, 11, 14), Lysopc A C20:3 [cytosol]. Transport of 1-Dihomo-Linolenoylglycerophosphocholine (20:3, Delta 8, 11, 14), Lysopc A C20:3, Vescicular (EC 3.6.3.44, 3.6.3.1), no gene assigned. PMID 10856719.
- ATP [cytosol] + H2O [cytosol] + 1-Eicosatetraenoylglycerophosphocholine (Delta 8, 11, 14, 17), Sn1-Lpc (20:4) [cytosol] → ADP [cytosol] + H+ [cytosol] + Pi [cytosol] + 1-Eicosatetraenoylglycerophosphocholine (Delta 8, 11, 14, 17), Sn1-Lpc (20:4) [extracellular]. Transport of 1-Eicosatetraenoylglycerophosphocholine (Delta 8, 11, 14, 17), Sn1-Lpc (20:4) (EC 3.6.3.44, 3.6.3.1), encoded by ENSMMUG00000010788 or ATP8B1 or ABCA1 or ATP8B2 or ATP10A. PMID 9070263, 11355874, 25947375.
- 1-Eicosatetraenoylglycerophosphocholine (Delta 8, 11, 14, 17), Sn1-Lpc (20:4) [extracellular] → 1-Eicosatetraenoylglycerophosphocholine (Delta 8, 11, 14, 17), Sn1-Lpc (20:4) [cytosol]. Transport of 1-Eicosatetraenoylglycerophosphocholine (Delta 8, 11, 14, 17), Sn1-Lpc (20:4), Vescicular (EC 3.6.3.44, 3.6.3.1), no gene assigned. PMID 10856719.
- ATP [cytosol] + H2O [cytosol] + 1-Eicosapentenoylglycerophosphocholine (Delta 5, 8, 11, 14, 17), Sn1-Lpc (20:5) [cytosol] → ADP [cytosol] + H+ [cytosol] + Pi [cytosol] + 1-Eicosapentenoylglycerophosphocholine (Delta 5, 8, 11, 14, 17), Sn1-Lpc (20:5) [extracellular]. Transport of 1-Eicosapentenoylglycerophosphocholine (Delta 5, 8, 11, 14, 17), Sn1-Lpc (20:5) (EC 3.6.3.44, 3.6.3.1), encoded by ENSMMUG00000010788 or ATP8B1 or ABCA1 or ATP8B2 or ATP10A. PMID 9070263, 11355874, 25947375.
- 1-Eicosapentenoylglycerophosphocholine (Delta 5, 8, 11, 14, 17), Sn1-Lpc (20:5) [extracellular] → 1-Eicosapentenoylglycerophosphocholine (Delta 5, 8, 11, 14, 17), Sn1-Lpc (20:5) [cytosol]. Transport of 1-Eicosapentenoylglycerophosphocholine (Delta 5, 8, 11, 14, 17), Sn1-Lpc (20:5), Vescicular (EC 3.6.3.44, 3.6.3.1), no gene assigned. PMID 10856719.
- ATP [cytosol] + H2O [cytosol] + 1-Docosatetraenoylglycerophosphocholine (Delta 7, 10, 13, 16), Sn1-Lpc (22:4) [cytosol] → ADP [cytosol] + H+ [cytosol] + Pi [cytosol] + 1-Docosatetraenoylglycerophosphocholine (Delta 7, 10, 13, 16), Sn1-Lpc (22:4) [extracellular]. Transport of 1-Docosatetraenoylglycerophosphocholine (Delta 7, 10, 13, 16), Sn1-Lpc (22:4) (EC 3.6.3.44, 3.6.3.1), encoded by ENSMMUG00000010788 or ATP8B1 or ABCA1 or ATP8B2 or ATP10A. PMID 9070263, 11355874, 25947375.
- 1-Docosatetraenoylglycerophosphocholine (Delta 7, 10, 13, 16), Sn1-Lpc (22:4) [extracellular] → 1-Docosatetraenoylglycerophosphocholine (Delta 7, 10, 13, 16), Sn1-Lpc (22:4) [cytosol]. Transport of 1-Docosatetraenoylglycerophosphocholine (Delta 7, 10, 13, 16), Sn1-Lpc (22:4), Vescicular (EC 3.6.3.44, 3.6.3.1), no gene assigned. PMID 10856719.
- ATP [cytosol] + H2O [cytosol] + 1-Docosapentenoylglycerophosphocholine (Delta 7, 10, 13, 16, 19), Sn1-Lpc (22:5)-W3 [cytosol] → ADP [cytosol] + H+ [cytosol] + Pi [cytosol] + 1-Docosapentenoylglycerophosphocholine (Delta 7, 10, 13, 16, 19), Sn1-Lpc (22:5)-W3 [extracellular]. Transport of 1-Docosapentenoylglycerophosphocholine (Delta 7, 10, 13, 16, 19), Sn1-Lpc (22:5)-W3 (EC 3.6.3.44, 3.6.3.1), encoded by ENSMMUG00000010788 or ATP8B1 or ABCA1 or ATP8B2 or ATP10A. PMID 9070263, 11355874, 25947375.
- 1-Docosapentenoylglycerophosphocholine (Delta 7, 10, 13, 16, 19), Sn1-Lpc (22:5)-W3 [extracellular] → 1-Docosapentenoylglycerophosphocholine (Delta 7, 10, 13, 16, 19), Sn1-Lpc (22:5)-W3 [cytosol]. Transport of 1-Docosapentenoylglycerophosphocholine (Delta 7, 10, 13, 16, 19), Sn1-Lpc (22:5)-W3, Vescicular (EC 3.6.3.44, 3.6.3.1), no gene assigned. PMID 10856719.
- ATP [cytosol] + H2O [cytosol] + 1-Docosapentenoylglycerophosphocholine (Delta 4, 7, 10, 13, 16), Sn1-Lpc (22:5)-W6 [cytosol] → ADP [cytosol] + H+ [cytosol] + Pi [cytosol] + 1-Docosapentenoylglycerophosphocholine (Delta 4, 7, 10, 13, 16), Sn1-Lpc (22:5)-W6 [extracellular]. Transport of 1-Docosapentenoylglycerophosphocholine (Delta 4, 7, 10, 13, 16), Sn1-Lpc (22:5)-W6 (EC 3.6.3.44, 3.6.3.1), encoded by ENSMMUG00000010788 or ATP8B1 or ABCA1 or ATP8B2 or ATP10A. PMID 9070263, 11355874, 25947375.
- 1-Docosapentenoylglycerophosphocholine (Delta 4, 7, 10, 13, 16), Sn1-Lpc (22:5)-W6 [extracellular] → 1-Docosapentenoylglycerophosphocholine (Delta 4, 7, 10, 13, 16), Sn1-Lpc (22:5)-W6 [cytosol]. Transport of 1-Docosapentenoylglycerophosphocholine (Delta 4, 7, 10, 13, 16), Sn1-Lpc (22:5)-W6, Vescicular (EC 3.6.3.44, 3.6.3.1), no gene assigned. PMID 10856719.
- ATP [cytosol] + H2O [cytosol] + 1-Lignocericylglycerophosphocholine (24:0), Lysopc A C24 [cytosol] → ADP [cytosol] + H+ [cytosol] + Pi [cytosol] + 1-Lignocericylglycerophosphocholine (24:0), Lysopc A C24 [extracellular]. Transport of 1-Lignocericylglycerophosphocholine (24:0), Lysopc A C24 (EC 3.6.3.44, 3.6.3.1), encoded by ENSMMUG00000010788 or ATP8B1 or ABCA1 or ATP8B2 or ATP10A. PMID 9070263, 11355874, 25947375.
- 1-Lignocericylglycerophosphocholine (24:0), Lysopc A C24 [extracellular] → 1-Lignocericylglycerophosphocholine (24:0), Lysopc A C24 [cytosol]. Transport of 1-Lignocericylglycerophosphocholine (24:0), Lysopc A C24, Vescicular (EC 3.6.3.44, 3.6.3.1), no gene assigned. PMID 10856719.
- ATP [cytosol] + H2O [cytosol] + 1-Oleoylglycerophosphocholine (Delta 9) [cytosol] → ADP [cytosol] + H+ [cytosol] + Pi [cytosol] + 1-Oleoylglycerophosphocholine (Delta 9) [extracellular]. Transport of 1-Oleoylglycerophosphocholine (Delta 9) (EC 3.6.3.44, 3.6.3.1), encoded by ENSMMUG00000010788 or ATP8B1 or ABCA1 or ATP8B2 or ATP10A. PMID 9070263, 11355874, 25947375.
- 1-Oleoylglycerophosphocholine (Delta 9) [extracellular] → 1-Oleoylglycerophosphocholine (Delta 9) [cytosol]. Transport of 1-Oleoylglycerophosphocholine (Delta 9), Vescicular (EC 3.6.3.44, 3.6.3.1), no gene assigned. PMID 10856719.
- ATP [cytosol] + H2O [cytosol] + 1-Palmitoleoylglycerophosphocholine (Delta 9) [cytosol] → ADP [cytosol] + H+ [cytosol] + Pi [cytosol] + 1-Palmitoleoylglycerophosphocholine (Delta 9) [extracellular]. Transport of 1-Palmitoleoylglycerophosphocholine (Delta 9) (EC 3.6.3.44, 3.6.3.1), encoded by ENSMMUG00000010788 or ATP8B1 or ABCA1 or ATP8B2 or ATP10A. PMID 9070263, 11355874, 25947375.
- 1-Palmitoleoylglycerophosphocholine (Delta 9) [extracellular] → 1-Palmitoleoylglycerophosphocholine (Delta 9) [cytosol]. Transport of 1-Palmitoleoylglycerophosphocholine (Delta 9), Vescicular (EC 3.6.3.44, 3.6.3.1), no gene assigned. PMID 10856719.
- ATP [cytosol] + H2O [cytosol] + 1-Stearoylglycerophosphocholine [cytosol] → ADP [cytosol] + H+ [cytosol] + Pi [cytosol] + 1-Stearoylglycerophosphocholine [extracellular]. Transport of 1-Stearoylglycerophosphocholine (EC 3.6.3.44, 3.6.3.1), encoded by ENSMMUG00000010788 or ATP8B1 or ABCA1 or ATP8B2 or ATP10A. PMID 9070263, 11355874, 25947375.
- 1-Stearoylglycerophosphocholine [extracellular] → 1-Stearoylglycerophosphocholine [cytosol]. Transport of 1-Stearoylglycerophosphocholine, Vescicular (EC 3.6.3.44, 3.6.3.1), no gene assigned. PMID 10856719.
- ATP [cytosol] + H2O [cytosol] + 1-Didecanoylglycerophosphoethanolamine (C12:0 Pe) [cytosol] → ADP [cytosol] + H+ [cytosol] + Pi [cytosol] + 1-Didecanoylglycerophosphoethanolamine (C12:0 Pe) [extracellular]. Transport of 1-Didecanoylglycerophosphoethanolamine (C12:0 Pe) (EC 3.6.3.1), encoded by ATP11C or ATP11A. PMID 25947375.
- 1-Didecanoylglycerophosphoethanolamine (C12:0 Pe) [extracellular] → 1-Didecanoylglycerophosphoethanolamine (C12:0 Pe) [cytosol]. Transport of 1-Didecanoylglycerophosphoethanolamine (C12:0 Pe), Vescicular (EC 3.6.3.44, 3.6.3.1), no gene assigned. PMID 10856719.
- ATP [cytosol] + H2O [cytosol] + 1-Tridecanoylglycerophosphoethanolamine (C13:0 Pe) [cytosol] → ADP [cytosol] + H+ [cytosol] + Pi [cytosol] + 1-Tridecanoylglycerophosphoethanolamine (C13:0 Pe) [extracellular]. Transport of 1-Tridecanoylglycerophosphoethanolamine (C13:0 Pe) (EC 3.6.3.1), encoded by ATP11C or ATP11A. PMID 25947375.
- 1-Tridecanoylglycerophosphoethanolamine (C13:0 Pe) [extracellular] → 1-Tridecanoylglycerophosphoethanolamine (C13:0 Pe) [cytosol]. Transport of 1-Tridecanoylglycerophosphoethanolamine (C13:0 Pe), Vescicular (EC 3.6.3.44, 3.6.3.1), no gene assigned. PMID 10856719.
- ATP [cytosol] + H2O [cytosol] + 1-Myristoylglycerophosphoethanolamine (C14:0 Pe) [cytosol] → ADP [cytosol] + H+ [cytosol] + Pi [cytosol] + 1-Myristoylglycerophosphoethanolamine (C14:0 Pe) [extracellular]. Transport of 1-Myristoylglycerophosphoethanolamine (C14:0 Pe) (EC 3.6.3.1), encoded by ATP11C or ATP11A. PMID 25947375.
- 1-Myristoylglycerophosphoethanolamine (C14:0 Pe) [extracellular] → 1-Myristoylglycerophosphoethanolamine (C14:0 Pe) [cytosol]. Transport of 1-Myristoylglycerophosphoethanolamine (C14:0 Pe), Vescicular (EC 3.6.3.44, 3.6.3.1), no gene assigned. PMID 10856719.
- ATP [cytosol] + H2O [cytosol] + 1-Pentadecanoylglycerophosphoethanolamine (C15:0 Pe) [cytosol] → ADP [cytosol] + H+ [cytosol] + Pi [cytosol] + 1-Pentadecanoylglycerophosphoethanolamine (C15:0 Pe) [extracellular]. Transport of 1-Pentadecanoylglycerophosphoethanolamine (C15:0 Pe) (EC 3.6.3.1), encoded by ATP11C or ATP11A. PMID 25947375.
- 1-Pentadecanoylglycerophosphoethanolamine (C15:0 Pe) [extracellular] → 1-Pentadecanoylglycerophosphoethanolamine (C15:0 Pe) [cytosol]. Transport of 1-Pentadecanoylglycerophosphoethanolamine (C15:0 Pe), Vescicular (EC 3.6.3.44, 3.6.3.1), no gene assigned. PMID 10856719.
- ATP [cytosol] + H2O [cytosol] + 1-Hexadecenoylglycerophosphoethanolamine (C16:1 Pe, Delta 9) [cytosol] → ADP [cytosol] + H+ [cytosol] + Pi [cytosol] + 1-Hexadecenoylglycerophosphoethanolamine (C16:1 Pe, Delta 9) [extracellular]. Transport of 1-Hexadecenoylglycerophosphoethanolamine (C16:1 Pe, Delta 9) (EC 3.6.3.1), encoded by ATP11C or ATP11A. PMID 25947375.
- 1-Hexadecenoylglycerophosphoethanolamine (C16:1 Pe, Delta 9) [extracellular] → 1-Hexadecenoylglycerophosphoethanolamine (C16:1 Pe, Delta 9) [cytosol]. Transport of 1-Hexadecenoylglycerophosphoethanolamine (C16:1 Pe, Delta 9), Vescicular (EC 3.6.3.44, 3.6.3.1), no gene assigned. PMID 10856719.
- ATP [cytosol] + H2O [cytosol] + 1-Heptadecanoylglycerophosphoethanolamine (C17:0 Pe) [cytosol] → ADP [cytosol] + H+ [cytosol] + Pi [cytosol] + 1-Heptadecanoylglycerophosphoethanolamine (C17:0 Pe) [extracellular]. Transport of 1-Heptadecanoylglycerophosphoethanolamine (C17:0 Pe) (EC 3.6.3.1), encoded by ATP11C or ATP11A. PMID 25947375.
- 1-Heptadecanoylglycerophosphoethanolamine (C17:0 Pe) [extracellular] → 1-Heptadecanoylglycerophosphoethanolamine (C17:0 Pe) [cytosol]. Transport of 1-Heptadecanoylglycerophosphoethanolamine (C17:0 Pe), Vescicular (EC 3.6.3.44, 3.6.3.1), no gene assigned. PMID 10856719.
- ATP [cytosol] + H2O [cytosol] + 1-Eicosatrienoylglycerophosphoethanolamine (Delta 11, 14, 17), Lpe (20:3) [cytosol] → ADP [cytosol] + H+ [cytosol] + Pi [cytosol] + 1-Eicosatrienoylglycerophosphoethanolamine (Delta 11, 14, 17), Lpe (20:3) [extracellular]. 1-Eicosatrienoylglycerophosphoethanolamine (Delta 11, 14, 17), Lpe (20:3) (EC 3.6.3.1), encoded by ATP11C or ATP11A. PMID 25947375.
- 1-Eicosatrienoylglycerophosphoethanolamine (Delta 11, 14, 17), Lpe (20:3) [extracellular] → 1-Eicosatrienoylglycerophosphoethanolamine (Delta 11, 14, 17), Lpe (20:3) [cytosol]. 1-Eicosatrienoylglycerophosphoethanolamine (Delta 11, 14, 17), Lpe (20:3), Vescicular (EC 3.6.3.44, 3.6.3.1), no gene assigned. PMID 10856719.
- ATP [cytosol] + H2O [cytosol] + 1-Docosahexenoylglyceroethanolamine (Delta 4, 7, 10, 13, 16, 19), Lpe (22:6) [cytosol] → ADP [cytosol] + H+ [cytosol] + Pi [cytosol] + 1-Docosahexenoylglyceroethanolamine (Delta 4, 7, 10, 13, 16, 19), Lpe (22:6) [extracellular]. Transport of 1-Docosahexenoylglyceroethanolamine (Delta 4, 7, 10, 13, 16, 19), Lpe (22:6) (EC 3.6.3.1), encoded by ATP11C or ATP11A. PMID 25947375.
- 1-Docosahexenoylglyceroethanolamine (Delta 4, 7, 10, 13, 16, 19), Lpe (22:6) [extracellular] → 1-Docosahexenoylglyceroethanolamine (Delta 4, 7, 10, 13, 16, 19), Lpe (22:6) [cytosol]. Transport of 1-Docosahexenoylglyceroethanolamine (Delta 4, 7, 10, 13, 16, 19), Lpe (22:6), Vescicular (EC 3.6.3.44, 3.6.3.1), no gene assigned. PMID 10856719.
- ATP [cytosol] + H2O [cytosol] + 2-Linoleoylglycerophosphoethanolamine [cytosol] → ADP [cytosol] + H+ [cytosol] + Pi [cytosol] + 2-Linoleoylglycerophosphoethanolamine [extracellular]. Transport of 2-Linoleoylglycerophosphoethanolamine (EC 3.6.3.1), encoded by ATP11C or ATP11A. PMID 25947375.
- 2-Linoleoylglycerophosphoethanolamine [extracellular] → 2-Linoleoylglycerophosphoethanolamine [cytosol]. Transport of 2-Linoleoylglycerophosphoethanolamine, Vescicular (EC 3.6.3.44, 3.6.3.1), no gene assigned. PMID 10856719.
- ATP [cytosol] + H2O [cytosol] + 1-Arachidonoyl-Sn-Glycero-3-Phosphoethanolamine [cytosol] → ADP [cytosol] + H+ [cytosol] + Pi [cytosol] + 1-Arachidonoyl-Sn-Glycero-3-Phosphoethanolamine [extracellular]. Transport of 1-Arachidonoyl-Sn-Glycero-3-Phosphoethanolamine (EC 3.6.3.1), encoded by ATP11C or ATP11A. PMID 25947375.
- 1-Arachidonoyl-Sn-Glycero-3-Phosphoethanolamine [extracellular] → 1-Arachidonoyl-Sn-Glycero-3-Phosphoethanolamine [cytosol]. Transport of 1-Arachidonoyl-Sn-Glycero-3-Phosphoethanolamine, Vescicular (EC 3.6.3.44, 3.6.3.1), no gene assigned. PMID 10856719.
- ATP [cytosol] + H2O [cytosol] + 1-Dihomo-Linolenoylglycerophosphoethanolamine (20:3, Delta 8, 11, 14) [cytosol] → ADP [cytosol] + H+ [cytosol] + Pi [cytosol] + 1-Dihomo-Linolenoylglycerophosphoethanolamine (20:3, Delta 8, 11, 14) [extracellular]. Transport of 1-Dihomo-Linolenoylglycerophosphoethanolamine (20:3, Delta 8, 11, 14) (EC 3.6.3.1), encoded by ATP11C or ATP11A. PMID 25947375.
- 1-Dihomo-Linolenoylglycerophosphoethanolamine (20:3, Delta 8, 11, 14) [extracellular] → 1-Dihomo-Linolenoylglycerophosphoethanolamine (20:3, Delta 8, 11, 14) [cytosol]. Transport of 1-Dihomo-Linolenoylglycerophosphoethanolamine (20:3, Delta 8, 11, 14), Vescicular (EC 3.6.3.44, 3.6.3.1), no gene assigned. PMID 10856719.
- ATP [cytosol] + H2O [cytosol] + 1-Linoleoylglycerophosphoethanolamine (Delta 9,12) [cytosol] → ADP [cytosol] + H+ [cytosol] + Pi [cytosol] + 1-Linoleoylglycerophosphoethanolamine (Delta 9,12) [extracellular]. Transport of 1-Linoleoylglycerophosphoethanolamine (Delta 9, 12) (EC 3.6.3.1), encoded by ATP11C or ATP11A. PMID 25947375.
- 1-Linoleoylglycerophosphoethanolamine (Delta 9,12) [extracellular] → 1-Linoleoylglycerophosphoethanolamine (Delta 9,12) [cytosol]. Transport of 1-Linoleoylglycerophosphoethanolamine (Delta 9, 12), Vescicular (EC 3.6.3.44, 3.6.3.1), no gene assigned. PMID 10856719.
- ATP [cytosol] + H2O [cytosol] + 1-Palmitoylglycerophosphoethanolamine [cytosol] → ADP [cytosol] + H+ [cytosol] + Pi [cytosol] + 1-Palmitoylglycerophosphoethanolamine [extracellular]. Transport of 1-Palmitoylglycerophosphoethanolamine (EC 3.6.3.1), encoded by ATP11C or ATP11A. PMID 25947375.
- 1-Palmitoylglycerophosphoethanolamine [extracellular] → 1-Palmitoylglycerophosphoethanolamine [cytosol]. Transport of 1-Palmitoylglycerophosphoethanolamine, Vescicular (EC 3.6.3.1), no gene assigned. PMID 10856719.
- ATP [cytosol] + H2O [cytosol] + 1-Oleoylglycerophosphoethanolamine (Delta 9) [cytosol] → ADP [cytosol] + H+ [cytosol] + Pi [cytosol] + 1-Oleoylglycerophosphoethanolamine (Delta 9) [extracellular]. Transport of 1-Oleoylglycerophosphoethanolamine (Delta 9) (EC 3.6.3.1), encoded by ATP11C or ATP11A. PMID 25947375.
- 1-Oleoylglycerophosphoethanolamine (Delta 9) [extracellular] → 1-Oleoylglycerophosphoethanolamine (Delta 9) [cytosol]. Transport of 1-Oleoylglycerophosphoethanolamine (Delta 9), Vescicular (EC 3.6.3.1), no gene assigned. PMID 10856719.
- ATP [cytosol] + H2O [cytosol] + 1-Palmitoylglycerophosphocholine [cytosol] → ADP [cytosol] + H+ [cytosol] + Pi [cytosol] + 1-Palmitoylglycerophosphocholine [extracellular]. Transport of 1-Palmitoylglycerophosphocholine (EC 3.6.3.44, 3.6.3.1), encoded by ENSMMUG00000010788 or ATP8B1 or ABCA1 or ATP8B2 or ATP10A. PMID 9070263, 11355874, 25947375.
- 1-Palmitoylglycerophosphocholine [extracellular] → 1-Palmitoylglycerophosphocholine [cytosol]. Transport of 1-Palmitoylglycerophosphocholine, Vescicular (EC 3.6.3.44, 3.6.3.1), no gene assigned. PMID 10856719.
- ATP [cytosol] + H2O [cytosol] + 1-Stearoylglycerophosphoethanolamine [cytosol] → ADP [cytosol] + H+ [cytosol] + Pi [cytosol] + 1-Stearoylglycerophosphoethanolamine [extracellular]. Transport of 1-Stearoylglycerophosphoethanolamine (EC 3.6.3.1), encoded by ATP11C or ATP11A. PMID 25947375.
- 1-Stearoylglycerophosphoethanolamine [extracellular] → 1-Stearoylglycerophosphoethanolamine [cytosol]. Transport of 1-Stearoylglycerophosphoethanolamine, Vescicular (EC 3.6.3.1), no gene assigned. PMID 10856719.
- Sm (D18:0/24:1), Sphingomyelin [cytosol] → Sm (D18:0/24:1), Sphingomyelin [extracellular]. Transport of Sphingomyelin (D18:0/24:1), no gene assigned.
- Sm (D18:0/24:1), Sphingomyelin [extracellular] → Sm (D18:0/24:1), Sphingomyelin [cytosol]. Transport of Sphingomyelin (D18:0/24:1) Vescicular Transport (EC 3.6.3.1), no gene assigned. PMID 11581500, 10856719.
- ATP [cytosol] + H2O [cytosol] + Sm (D18:0/24:1), Sphingomyelin [cytosol] → ADP [cytosol] + H+ [cytosol] + Pi [cytosol] + Sm (D18:0/24:1), Sphingomyelin [extracellular]. Transport of Sphingomyelin (D18:0/24:1), Active Transport (EC 3.6.3.44), encoded by ABCC1.
- Sm (D18:1/14:0), Sphingomyelin [cytosol] → Sm (D18:1/14:0), Sphingomyelin [extracellular]. Transport of Sphingomyelin (D18:1/14:0), no gene assigned.
- Sm (D18:1/14:0), Sphingomyelin [extracellular] → Sm (D18:1/14:0), Sphingomyelin [cytosol]. Transport of Sphingomyelin (D18:1/14:0), Vescicular Transport (EC 3.6.3.1), no gene assigned. PMID 11581500, 10856719.
- ATP [cytosol] + H2O [cytosol] + Sm (D18:1/14:0), Sphingomyelin [cytosol] → ADP [cytosol] + H+ [cytosol] + Pi [cytosol] + Sm (D18:1/14:0), Sphingomyelin [extracellular]. Transport of Sphingomyelin (D18:1/14:0), Active Transport (EC 3.6.3.44), encoded by ABCC1.
- Sm (D18:1/15:0), Sphingomyelin [cytosol] → Sm (D18:1/15:0), Sphingomyelin [extracellular]. Transport of Sphingomyelin (D18:1/15:0), no gene assigned.
- Sm (D18:1/15:0), Sphingomyelin [extracellular] → Sm (D18:1/15:0), Sphingomyelin [cytosol]. Transport of Sphingomyelin (D18:1/15:0), Vescicular Transport (EC 3.6.3.1), no gene assigned. PMID 11581500, 10856719.
- ATP [cytosol] + H2O [cytosol] + Sm (D18:1/15:0), Sphingomyelin [cytosol] → ADP [cytosol] + H+ [cytosol] + Pi [cytosol] + Sm (D18:1/15:0), Sphingomyelin [extracellular]. Transport of Sphingomyelin (D18:1/15:0), Active Transport (EC 3.6.3.44), encoded by ABCC1.
- Sm (D18:1/16:0), Sphingomyelin [cytosol] → Sm (D18:1/16:0), Sphingomyelin [extracellular]. Transport of Sphingomyelin (D18:1/16:0), no gene assigned.
- Sm (D18:1/16:0), Sphingomyelin [extracellular] → Sm (D18:1/16:0), Sphingomyelin [cytosol]. Transport of Sphingomyelin (D18:1/16:0), Vescicular Transport (EC 3.6.3.1), no gene assigned. PMID 11581500, 10856719.
- ATP [cytosol] + H2O [cytosol] + Sm (D18:1/16:0), Sphingomyelin [cytosol] → ADP [cytosol] + H+ [cytosol] + Pi [cytosol] + Sm (D18:1/16:0), Sphingomyelin [extracellular]. Transport of Sphingomyelin (D18:1/16:0), Active Transport (EC 3.6.3.44), encoded by ABCC1.
- Sm (D18:1/16:1), Sphingomyelin [cytosol] → Sm (D18:1/16:1), Sphingomyelin [extracellular]. Transport of Sphingomyelin (D18:1/16:1), no gene assigned.
- Sm (D18:1/16:1), Sphingomyelin [extracellular] → Sm (D18:1/16:1), Sphingomyelin [cytosol]. Transport of Sphingomyelin (D18:1/16:1), Vescicular Transport (EC 3.6.3.1), no gene assigned. PMID 11581500, 10856719.
- ATP [cytosol] + H2O [cytosol] + Sm (D18:1/16:1), Sphingomyelin [cytosol] → ADP [cytosol] + H+ [cytosol] + Pi [cytosol] + Sm (D18:1/16:1), Sphingomyelin [extracellular]. Transport of Sphingomyelin (D18:1/16:1), Active Transport (EC 3.6.3.44), encoded by ABCC1.
- Sm (D18:1/17:0), Sphingomyelin [cytosol] → Sm (D18:1/17:0), Sphingomyelin [extracellular]. Transport of Sphingomyelin (D18:1/17:0) (EC 2.3.1.13), no gene assigned.
- Sm (D18:1/17:0), Sphingomyelin [extracellular] → Sm (D18:1/17:0), Sphingomyelin [cytosol]. Transport of Sphingomyelin (D18:1/17:0), Vescicular (EC 3.6.3.1), no gene assigned. PMID 11581500, 10856719.
- ATP [cytosol] + H2O [cytosol] + Sm (D18:1/17:0), Sphingomyelin [cytosol] → ADP [cytosol] + H+ [cytosol] + Pi [cytosol] + Sm (D18:1/17:0), Sphingomyelin [extracellular]. Transport of Sphingomyelin (D18:1/17:0), Active (EC 3.6.3.44), encoded by ABCC1.
- Sm (D18:1/18:0), Sphingomyelin [cytosol] → Sm (D18:1/18:0), Sphingomyelin [extracellular]. Transport of Sphingomyelin (D18:1/18:0), no gene assigned.
- Sm (D18:1/18:0), Sphingomyelin [extracellular] → Sm (D18:1/18:0), Sphingomyelin [cytosol]. Transport of Sphingomyelin (D18:1/18:0), Vescicular, no gene assigned. PMID 11581500, 10856719.
- ATP [cytosol] + H2O [cytosol] + Sm (D18:1/18:0), Sphingomyelin [cytosol] → ADP [cytosol] + H+ [cytosol] + Pi [cytosol] + Sm (D18:1/18:0), Sphingomyelin [extracellular]. Transport of Sphingomyelin (D18:1/18:0), Active (EC 3.6.3.44), encoded by ABCC1.
- Sm (D18:1/18:1), Sphingomyelin [cytosol] → Sm (D18:1/18:1), Sphingomyelin [extracellular]. Transport of Sphingomyelin (D18:1/18:1), no gene assigned.
- Sm (D18:1/18:1), Sphingomyelin [extracellular] → Sm (D18:1/18:1), Sphingomyelin [cytosol]. Transport of Sphingomyelin (D18:1/18:1), Vescicular, no gene assigned. PMID 11581500, 10856719.
- ATP [cytosol] + H2O [cytosol] + Sm (D18:1/18:1), Sphingomyelin [cytosol] → ADP [cytosol] + H+ [cytosol] + Pi [cytosol] + Sm (D18:1/18:1), Sphingomyelin [extracellular]. Transport of Sphingomyelin (D18:1/18:1), Active (EC 3.6.3.44), encoded by ABCC1.
- Sm (D18:1/20:0), Sphingomyelin [cytosol] → Sm (D18:1/20:0), Sphingomyelin [extracellular]. Transport of Sphingomyelin (D18:1/20:0), no gene assigned.
- Sm (D18:1/20:0), Sphingomyelin [extracellular] → Sm (D18:1/20:0), Sphingomyelin [cytosol]. Transport of Sphingomyelin (D18:1/20:0), Vescicular, no gene assigned. PMID 11581500, 10856719.
- ATP [cytosol] + H2O [cytosol] + Sm (D18:1/20:0), Sphingomyelin [cytosol] → ADP [cytosol] + H+ [cytosol] + Pi [cytosol] + Sm (D18:1/20:0), Sphingomyelin [extracellular]. Transport of Sphingomyelin (D18:1/20:0), Active (EC 3.6.3.44), encoded by ABCC1.
- Sm (D18:1/20:1), Sphingomyelin [cytosol] → Sm (D18:1/20:1), Sphingomyelin [extracellular]. Transport of Sphingomyelin (D18:1/20:1), no gene assigned.
- Sm (D18:1/20:1), Sphingomyelin [extracellular] → Sm (D18:1/20:1), Sphingomyelin [cytosol]. Transport of Sphingomyelin (D18:1/20:1), Vescicular, no gene assigned. PMID 11581500, 10856719.
- ATP [cytosol] + H2O [cytosol] + Sm (D18:1/20:1), Sphingomyelin [cytosol] → ADP [cytosol] + H+ [cytosol] + Pi [cytosol] + Sm (D18:1/20:1), Sphingomyelin [extracellular]. Transport of Sphingomyelin (D18:1/20:1), Active (EC 3.6.3.44), encoded by ABCC1.
- Sm (D18:1/21:0), Sphingomyelin [cytosol] → Sm (D18:1/21:0), Sphingomyelin [extracellular]. Transport of Sphingomyelin (D18:1/21:0), no gene assigned.
- Sm (D18:1/21:0), Sphingomyelin [extracellular] → Sm (D18:1/21:0), Sphingomyelin [cytosol]. Transport of Sphingomyelin (D18:1/21:0), Vescicular, no gene assigned. PMID 11581500, 10856719.
- ATP [cytosol] + H2O [cytosol] + Sm (D18:1/21:0), Sphingomyelin [cytosol] → ADP [cytosol] + H+ [cytosol] + Pi [cytosol] + Sm (D18:1/21:0), Sphingomyelin [extracellular]. Transport of Sphingomyelin (D18:1/21:0), Active (EC 3.6.3.44), encoded by ABCC1.
- Sm (D18:1/22:0), Sphingomyelin [cytosol] → Sm (D18:1/22:0), Sphingomyelin [extracellular]. Transport of Sphingomyelin (D18:1/22:0), no gene assigned.
- Sm (D18:1/22:0), Sphingomyelin [extracellular] → Sm (D18:1/22:0), Sphingomyelin [cytosol]. Transport of Sphingomyelin (D18:1/22:0), Vescicular Transport, no gene assigned. PMID 11581500, 10856719.
- ATP [cytosol] + H2O [cytosol] + Sm (D18:1/22:0), Sphingomyelin [cytosol] → ADP [cytosol] + H+ [cytosol] + Pi [cytosol] + Sm (D18:1/22:0), Sphingomyelin [extracellular]. Transport of Sphingomyelin (D18:1/22:0), Active Transport (EC 3.6.3.44), encoded by ABCC1.
- Sm (D18:1/22:1), Sphingomyelin [cytosol] → Sm (D18:1/22:1), Sphingomyelin [extracellular]. Transport of Sphingomyelin (D18:1/22:1) (EC 2.3.1.13), no gene assigned.
- Sm (D18:1/22:1), Sphingomyelin [extracellular] → Sm (D18:1/22:1), Sphingomyelin [cytosol]. Transport of Sphingomyelin (D18:1/22:1), Vescicular, no gene assigned. PMID 11581500, 10856719.
- ATP [cytosol] + H2O [cytosol] + Sm (D18:1/22:1), Sphingomyelin [cytosol] → ADP [cytosol] + H+ [cytosol] + Pi [cytosol] + Sm (D18:1/22:1), Sphingomyelin [extracellular]. Transport of Sphingomyelin (D18:1/22:1), Active (EC 3.6.3.44), encoded by ABCC1.
- Sm (D18:1/23:0), Sphingomyelin [cytosol] → Sm (D18:1/23:0), Sphingomyelin [extracellular]. Transport of Sphingomyelin (D18:1/23:0), no gene assigned.
- Sm (D18:1/23:0), Sphingomyelin [extracellular] → Sm (D18:1/23:0), Sphingomyelin [cytosol]. Transport of Sphingomyelin (D18:1/23:0), Vescicular, no gene assigned. PMID 11581500, 10856719.
- ATP [cytosol] + H2O [cytosol] + Sm (D18:1/23:0), Sphingomyelin [cytosol] → ADP [cytosol] + H+ [cytosol] + Pi [cytosol] + Sm (D18:1/23:0), Sphingomyelin [extracellular]. Transport of Sphingomyelin (D18:1/23:0), Active (EC 3.6.3.44), encoded by ABCC1.
- Sm (D18:0/24:0), Sphingomyelin [cytosol] → Sm (D18:0/24:0), Sphingomyelin [extracellular]. Transport of Sphingomyelin (D18:0/24:0), no gene assigned.
- Sm (D18:0/24:0), Sphingomyelin [extracellular] → Sm (D18:0/24:0), Sphingomyelin [cytosol]. Transport of Sphingomyelin (D18:0/24:0), Vescicular Transport, no gene assigned. PMID 11581500, 10856719.
- ATP [cytosol] + H2O [cytosol] + Sm (D18:0/24:0), Sphingomyelin [cytosol] → ADP [cytosol] + H+ [cytosol] + Pi [cytosol] + Sm (D18:0/24:0), Sphingomyelin [extracellular]. Transport of Sphingomyelin (D18:0/24:0), Active Transport (EC 3.6.3.44), encoded by ABCC1.
- Sm (D18:0/25:0), Sphingomyelin [cytosol] → Sm (D18:0/25:0), Sphingomyelin [extracellular]. Transport of Sphingomyelin (D18:0/25:0), no gene assigned.
- Sm (D18:0/25:0), Sphingomyelin [extracellular] → Sm (D18:0/25:0), Sphingomyelin [cytosol]. Transport of Sphingomyelin (D18:0/25:0), Vescicular Transport, no gene assigned. PMID 11581500, 10856719.
- ATP [cytosol] + H2O [cytosol] + Sm (D18:0/25:0), Sphingomyelin [cytosol] → ADP [cytosol] + H+ [cytosol] + Pi [cytosol] + Sm (D18:0/25:0), Sphingomyelin [extracellular]. Transport of Sphingomyelin (D18:0/25:0), Active Transport (EC 3.6.3.44), encoded by ABCC1.
- 2-Hydroxy-Isocaproate [extracellular] → 2-Hydroxy-Isocaproate [cytosol]. Transport of 2-Hydroxy-Isocaproate, Extracellular, Uptake (EC 3.6.3.44), no gene assigned.
- 2-Hydroxy-Isocaproate [cytosol] → 2-Hydroxy-Isocaproate [extracellular]. Transport of 2-Hydroxy-Isocaproate, Extracellular, Secretion, no gene assigned.
- methylamine [cytosol] ⇌ methylamine [extracellular]. Facilitated Diffusion via Aquaporin into Extracellular Space (EC 3.6.3.44), encoded by AQP8. PMID 15948717.
- H+ [cytosol] + methylamine [extracellular] ⇌ H+ [extracellular] + methylamine [cytosol]. Transport via Proton Antiport (Ammonium Transporter Rh Type C Or Type B) into Extracellular Space, encoded by RHBG or RHCG.
- Na+ [extracellular] + hexadecenoylcarnitine(9) [extracellular] → hexadecenoylcarnitine(9) [cytosol] + Na+ [cytosol]. Uptake via Octn2 Transporter into Extracellular Space, encoded by SLC22A5 or SLC1A5. PMID 9685390, 11306651.
- hexadecenoylcarnitine(9) [cytosol] ⇌ hexadecenoylcarnitine(9) [extracellular]. Passive Diffusion into Extracellular Space, no gene assigned. PMID 26037250.
- calcitriol [extracellular] → calcitriol [cytosol]. Transport As Vitamin D, encoded by NPC1L1 or SCARB1 or CD36.
- calcitriol [cytosol] → calcitriol [extracellular]. Assumed Passive Diffusion into Extracellular Space, no gene assigned.
- apoB100 [cytosol] → apoB100 [extracellular]. Transport of Apo B, Extracellular, no gene assigned.
- apoB100 [extracellular] → apoB100 [cytosol]. Transport of Apo B, Extracellular, no gene assigned.
- apoC1 [cytosol] → apoC1 [extracellular]. Transport of Apo C1, Extracellular, no gene assigned.
- apoC1 [extracellular] → apoC1 [cytosol]. Transport of Apo C1, Extracellular, no gene assigned.
- apoC2 [cytosol] → apoC2 [extracellular]. Transport of Apo C2, Extracellular, no gene assigned.
- apoC2 [extracellular] → apoC2 [cytosol]. Transport of Apo C2, Extracellular, no gene assigned.
- apoC3 [cytosol] → apoC3 [extracellular]. Transport of Apo C3, Extracellular, no gene assigned.
- apoC3 [extracellular] → apoC3 [cytosol]. Transport of Apo C3, Extracellular, no gene assigned.
- apoE [cytosol] → apoE [extracellular]. Transport of Apo E, Extracellular, no gene assigned.
- apoE [extracellular] → apoE [cytosol]. Transport of Apo E, Extracellular, no gene assigned.
- ATP [cytosol] + H2O [cytosol] + omega-muricholic acid [cytosol] → ADP [cytosol] + H+ [cytosol] + Pi [cytosol] + omega-muricholic acid [extracellular]. HMR_10082, encoded by ABCC3 or ABCB11. PMID 17404808, 19498215.
- 2 Na+ [extracellular] + omega-muricholic acid [extracellular] → 2 Na+ [cytosol] + omega-muricholic acid [cytosol]. HMR_10118, encoded by SLC10A1. PMID 17404808, 19498215.
- ATP [cytosol] + H2O [cytosol] + hyocholic acid [cytosol] → ADP [cytosol] + H+ [cytosol] + Pi [cytosol] + hyocholic acid [extracellular]. HMR_10103, encoded by ABCC3 or ABCB11. PMID 17404808, 19498215.
- 2 Na+ [extracellular] + hyocholic acid [extracellular] → 2 Na+ [cytosol] + hyocholic acid [cytosol]. HMR_10119, encoded by SLC10A1. PMID 17404808, 19498215.
- ATP [cytosol] + H2O [cytosol] + dehydrocholic acid [cytosol] → ADP [cytosol] + H+ [cytosol] + Pi [cytosol] + dehydrocholic acid [extracellular]. HMR_10110, encoded by ABCC3 or ABCB11. PMID 17404808, 19498215.
- 2 Na+ [extracellular] + dehydrocholic acid [extracellular] → 2 Na+ [cytosol] + dehydrocholic acid [cytosol]. HMR_10120, encoded by SLC10A1. PMID 17404808, 19498215.
- ATP [cytosol] + H2O [cytosol] + tauro-hyodeoxycholic acid [cytosol] → ADP [cytosol] + H+ [cytosol] + Pi [cytosol] + tauro-hyodeoxycholic acid [extracellular]. HMR_10125, encoded by ABCC3 or ABCB11. PMID 17404808, 19498215.
- 2 Na+ [extracellular] + tauro-hyodeoxycholic acid [extracellular] → 2 Na+ [cytosol] + tauro-hyodeoxycholic acid [cytosol]. HMR_10127, encoded by SLC10A1. PMID 17404808, 19498215.
Boundary reactions, extracellular, both ways: lathosterol.